D-alanine biosynthesis in Streptomyces collinus Tu 365

Class: Amino-acid biosynthesis. Proteins placed by automatic annotation (unreviewed entries).

Sub-pathway: D-alanine from L-alanine
Step 1 of 1: alanine racemase (EC 5.1.1.1). Genes: alr (B446_22250, S5VL04)
  L-alanine = D-alanine [RHEA:20249]
